Organism: Falsigemmobacter intermedius. Proteins placed by automatic annotation (unreviewed entries).

Member: tRNA-guanosine(34) preQ1 transglycosylase (EC 2.4.2.29). Genes: tgt (EP867_02600, A0A444MFF9)
  7-aminomethyl-7-carbaguanine + guanosine(34) in tRNA = 7-aminomethyl-7-carbaguanosine(34) in tRNA + guanine [RHEA:24104]
Member: S-adenosylmethionine:tRNA ribosyltransferase-isomerase (EC 2.4.99.17). Genes: queA (EP867_13620, A0A444M9G9)
  7-aminomethyl-7-carbaguanosine(34) in tRNA + S-adenosyl-L-methionine = epoxyqueuosine(34) in tRNA + adenine + L-methionine + 2 H(+) [RHEA:32155]

Pathway: tRNA-queuosine biosynthesis (trna modification) in Falsigemmobacter intermedius.
